Organism: Chenopodium quinoa
Source: MapMan bin assignment (PLAZA 5.0)

Genes assigned to this bin (1):
- LOC110682060 (ubiquitin carboxyl-terminal hydrolase 27-like)

MapMan bin: Protein homeostasis > ubiquitin-proteasome system > ubiquitin-fold protein deconjugation > ubiquitin deconjugation > UBP deubiquitinase activities > deubiquitinase (UBP27)
Identifier: 19.2.3.1.1.12
Parent bin: Protein homeostasis > ubiquitin-proteasome system > ubiquitin-fold protein deconjugation > ubiquitin deconjugation > UBP deubiquitinase activities
